MapMan bin: Protein modification > phosphorylation > TKL protein kinase superfamily > protein kinase (LRR-V)
Species: Petunia axillaris
Database: MapMan bin assignment (PLAZA 5.0)
Identifier: 18.4.1.5
Parent bin: Protein modification > phosphorylation > TKL protein kinase superfamily

Genes assigned to this bin (5):
Peaxi162Scf00207g01558, Peaxi162Scf00485g00210, Peaxi162Scf00038g02335, Peaxi162Scf00258g00013, Peaxi162Scf00178g00216
